Pathway: Butanoate metabolism - Pasteurella multocida ATCC 43137
KEGG pathway pmul00650
Organism: Pasteurella multocida ATCC 43137 (Prokaryotes > Bacteria > other Gammaproteobacteria > Pasteurella)
The steps and any description are KEGG's general ones. This genome's genes are matched to them by orthology.
Class: Metabolism > Carbohydrate metabolism

[Reactions]
Succinate semialdehyde => Succinate. Succinate semialdehyde + NAD+ + H2O <=> Succinate + NADH + H+ (R00713, EC 1.2.1.16). Catalysed by succinate-semialdehyde dehydrogenase / glutarate-semialdehyde dehydrogenase: gabD (DR93_385).
Succinate semialdehyde => Succinate. Succinate semialdehyde + NADP+ + H2O <=> Succinate + NADPH + H+ (R00714, EC 1.2.1.16, 1.2.1.79). Catalysed by succinate-semialdehyde dehydrogenase / glutarate-semialdehyde dehydrogenase: gabD.
Succinate <=> Fumarate. Quinone + Succinate <=> Hydroquinone + Fumarate (R02164, EC 1.3.5.1). Catalysed by succinate dehydrogenase flavoprotein subunit: frdA (DR93_1865); succinate dehydrogenase iron-sulfur subunit: frdB (DR93_1866); succinate dehydrogenase subunit C: frdC (DR93_1867); succinate dehydrogenase subunit D: frdD (DR93_1868).
Pyruvate => Acetyl-CoA. Acetyl-CoA + Formate <=> CoA + Pyruvate (R00212, EC 2.3.1.54). Catalysed by formate C-acetyltransferase: pflB (DR93_1998).
Pyruvate => (S)-2-Acetolactate. (S)-2-Acetolactate + CO2 <=> 2 Pyruvate (R00226, EC 2.2.1.6). Catalysed by acetolactate synthase I/II/III large subunit: ilvB (DR93_479), ilvB (DR93_1711); acetolactate synthase I/III small subunit: ilvN (DR93_1710); acetolactate synthase II small subunit: ilvM (DR93_478).
Glutaconyl-1-CoA => Crotonoyl-CoA. Glutaconyl-1-CoA <=> Crotonoyl-CoA + CO2 (R03028, EC 1.3.8.6, 7.2.4.5). Catalysed by carboxybiotin decarboxylase: oadB (DR93_277).
